Gluconeogenesis in Mola mola

Class: Carbohydrate biosynthesis. Proteins placed by automatic annotation (unreviewed entries).

Member: phosphoenolpyruvate carboxykinase (GTP) (EC 4.1.1.32). Genes: ENSMMOG00000013773.1 (A0A3Q3X7U3)
  oxaloacetate + GTP = phosphoenolpyruvate + GDP + CO2 [RHEA:10388]
  L-seryl-[protein] + GTP = O-phospho-L-seryl-[protein] + GDP + H(+) [RHEA:64020]
Member: fructose-bisphosphatase (EC 3.1.3.11). Genes: ENSMMOG00000007364.1 (A0A3Q3WBX7), ENSMMOG00000014128.1 (A0A3Q3X8Z1), ENSMMOG00000014129.1 (A0A3Q4BGV1)
  beta-D-fructose 1,6-bisphosphate + H2O = beta-D-fructose 6-phosphate + phosphate [RHEA:11064]
Member: glucose-6-phosphatase (EC 3.1.3.9). Genes: ENSMMOG00000004009.1 (A0A3Q3VSL5), ENSMMOG00000020971.1 (A0A3Q3XKX8)
  D-glucose 6-phosphate + H2O = D-glucose + phosphate [RHEA:16689]
Member: triose-phosphate isomerase (EC 5.3.1.1); methylglyoxal synthase (EC 4.2.3.3). Genes: ENSMMOG00000000055.1 (A0A3Q4A8F4), ENSMMOG00000015959.1 (A0A3Q4BLA0)
  D-glyceraldehyde 3-phosphate = dihydroxyacetone phosphate [RHEA:18585]
  dihydroxyacetone phosphate = methylglyoxal + phosphate [RHEA:17937]
Other members. Genes: ENSMMOG00000005377.1 (A0A3Q3VVI8), ENSMMOG00000014263.1 (A0A3Q3WU39), ENSMMOG00000020973.1 (A0A3Q3X9I3), ENSMMOG00000020852.1 (A0A3Q3XKN9)
